3,4-dihydroxybenzoate biosynthesis in Pacificibacter marinus

Class: Aromatic compound metabolism. Proteins placed by automatic annotation (unreviewed entries).

Sub-pathway: 3,4-dihydroxybenzoate from 3-dehydroquinate
Step 2 of 2: 3-dehydroshikimate dehydratase (EC 4.2.1.118). Genes: lly (PAM7971_00277, A0A1Y5RDK0)
  3-dehydroshikimate = 3,4-dihydroxybenzoate + H2O [RHEA:24848]
